A KEGG organism pathway
Organism: Hoylesella enoeca (Prokaryotes > Bacteria > Bacteroidota > Hoylesella)
Derived from the reference map by orthology, which does not show that the pathway is active here.

## Reaction sequence 1 (genes listed for only part of it)
1. D-Galactose <=> alpha-D-Galactose (R10619, EC 5.1.3.3). Catalysed by aldose 1-epimerase: AS203_09170.
2. alpha-D-Galactose => alpha-D-Galactose 1-phosphate. ATP + alpha-D-Galactose <=> ADP + alpha-D-Galactose 1-phosphate (R01092, EC 2.7.1.6). Catalysed by galactokinase: AS203_09165.
3. alpha-D-Galactose 1-phosphate + UDP-glucose <=> UDP-alpha-D-galactose + D-Glucose 1-phosphate. Reaction R00955. No gene is listed for this step.
4. UDP-alpha-D-galactose <=> UDP-glucose. UDP-glucose <=> UDP-alpha-D-galactose (R00291, EC 5.1.3.2). Catalysed by UDP-glucose 4-epimerase: AS203_06630.

## Further reactions
  D-Tagatose 6-phosphate <=> D-Tagatose 1,6-bisphosphate. D-Tagatose 6-phosphate + ATP <=> D-Tagatose 1,6-bisphosphate + ADP (R03236, EC 2.7.1.11). Catalysed by 6-phosphofructokinase 1: AS203_05040.
  D-Tagatose 6-phosphate <=> D-Tagatose 1,6-bisphosphate. CTP + D-Tagatose 6-phosphate <=> CDP + D-Tagatose 1,6-bisphosphate (R03237, EC 2.7.1.11). Catalysed by 6-phosphofructokinase 1: AS203_05040.
  D-Tagatose 6-phosphate <=> D-Tagatose 1,6-bisphosphate. UTP + D-Tagatose 6-phosphate <=> UDP + D-Tagatose 1,6-bisphosphate (R03238, EC 2.7.1.11). Catalysed by 6-phosphofructokinase 1: AS203_05040.
  D-Tagatose 6-phosphate <=> D-Tagatose 1,6-bisphosphate. ITP + D-Tagatose 6-phosphate <=> IDP + D-Tagatose 1,6-bisphosphate (R03239, EC 2.7.1.11). Catalysed by 6-phosphofructokinase 1: AS203_05040.
  Galactitol => Galactitol 1-phosphate. Galactitol + Protein N(pi)-phospho-L-histidine <=> Galactitol 1-phosphate + Protein histidine (R05570, EC 2.7.1.200). Catalysed by galactitol PTS system EIIC component: AS203_10890.
  Lactose => alpha-D-Glucose + D-Galactose. Lactose + H2O <=> alpha-D-Glucose + D-Galactose (R01678, EC 3.2.1.23). Catalysed by beta-galactosidase: AS203_11260, AS203_11800.
  alpha-D-Glucose <=> alpha-D-Glucose 6-phosphate. ATP + alpha-D-Glucose <=> ADP + alpha-D-Glucose 6-phosphate (R01786, EC 2.7.1.2). Catalysed by glucokinase: AS203_03710, AS203_10350.
  Galactan => D-Galactose. Galactan + H2O <=> D-Galactose + Galactan (R01105, EC 3.2.1.23). Catalysed by beta-galactosidase: AS203_11260, AS203_11800; beta-galactosidase: AS203_00175.
  D-Glucose 1-phosphate <=> alpha-D-Glucose 6-phosphate (R00959, EC 5.4.2.2). Catalysed by phosphoglucomutase: AS203_07845.

This pathway is Galactose metabolism - Hoylesella enoeca.
KEGG pathway peo00052
Class: Metabolism > Carbohydrate metabolism
